Organism: Pluralibacter gergoviae. Proteins placed by automatic annotation (unreviewed entries).

Sub-pathway: S-adenosyl-L-methionine from L-methionine
Step 1 of 1: methionine adenosyltransferase (EC 2.5.1.6). Genes: metK (ABW06_17030, A0A089PP58)
  L-methionine + ATP + H2O = S-adenosyl-L-methionine + phosphate + diphosphate [RHEA:21080]

Pathway: S-adenosyl-L-methionine biosynthesis (amino-acid biosynthesis) in Pluralibacter gergoviae.
